A KEGG organism pathway
Organism: Clostridium butyricum (Prokaryotes > Bacteria > Clostridia > Clostridium)
Projected from a reference pathway through KEGG orthologs, so not all of it need apply to this organism.

Reaction sequence 1 (genes listed for only part of it)
(1) Luteolin <=> Eriodictyol (R13069). Catalysed by flavone/flavonol reductase: ATN24_18485, ATN24_18390.
(2) Eriodictyol => 3-Hydroxyphloretin. Reaction R13072. No gene is listed for this step.
(3) 3-Hydroxyphloretin => 3,4-Dihydroxyphenylpropanoate + Phloroglucinol. 3-Hydroxyphloretin + H2O <=> 3,4-Dihydroxyphenylpropanoate + Phloroglucinol (R13082, EC 3.7.1.4). Catalysed by phloretin hydrolase: ATN24_18505.
(4) New starting compound: Apigenin <=> Naringenin (R13066). Catalysed by flavone/flavonol reductase: ATN24_18485, ATN24_18390.
(5) Naringenin => Phloretin. Reaction R13073. No gene is listed for this step.
(6) Phloretin => Phloretate + Phloroglucinol. Phloretin + H2O <=> Phloretate + Phloroglucinol (R02901, EC 3.7.1.4). Catalysed by phloretin hydrolase: ATN24_18505.

Further reactions
* Quercetin <=> Taxifolin (R13067). Catalysed by flavone/flavonol reductase: ATN24_18485, ATN24_18390.
* Kaempferol <=> Dihydrokaempferol (R13068). Catalysed by flavone/flavonol reductase: ATN24_18485, ATN24_18390.

Name of this pathway: Degradation of flavonoids - Clostridium butyricum
KEGG pathway cbut00946
Class: Metabolism > Biosynthesis of other secondary metabolites
